# glucocorticoid signaling pathway

Organism: Canis lupus familiaris
Source: Rat Genome Database Pathway Ontology annotations
Evidence codes: ISO sequence orthology

Glucocorticoids, C21-steroid hormones, initiate signaling by binding to their specific nuclear receptor to regulate metabolism, development and immune response. The major glucocorticoid is cortisol.

Genes annotated directly (2):
- NCOA6 (nuclear receptor coactivator 6): ISO PMID:10866662
- SGK1 (serum/glucocorticoid regulated kinase 1): ISO PMID:16982696

Further genes annotated to more specific terms (20):
- NCOA3 (nuclear receptor coactivator 3)
- EP300 (E1A binding protein p300)
- FKBP4 (FKBP prolyl isomerase 4)
- NR3C1 (nuclear receptor subfamily 3 group C member 1)
- STIP1 (stress induced phosphoprotein 1)
- NCOA1 (nuclear receptor coactivator 1)
- SMARCA4 (SWI/SNF related, matrix associated, actin dependent regulator of chromatin, subfamily a, member 4)
- FKBP5 (FKBP prolyl isomerase 5)
- KAT2B (lysine acetyltransferase 2B)
- MED1 (mediator complex subunit 1)
- HSP90AA1 (heat shock protein 90 alpha family class A member 1)
- NCOR2 (nuclear receptor corepressor 2)
- DNAJA2 (DnaJ heat shock protein family (Hsp40) member A2)
- HSPA4 (heat shock protein family A (Hsp70) member 4)
- PTGES3 (prostaglandin E synthase 3)
- NCOA2 (nuclear receptor coactivator 2)
- CREBBP (CREB binding protein)
- MED14 (mediator complex subunit 14)
- HSP90AB1 (heat shock protein 90 alpha family class B member 1)
- NCOR1 (nuclear receptor corepressor 1)

Identifier: PW:0000782
Parent terms: is a corticosteroid signaling pathway
Child terms with annotated genes: cortisol signaling pathway (20)
